A KEGG organism pathway
Organism: Dechloromonas sp. HYN0024 (Prokaryotes > Bacteria > Betaproteobacteria > Dechloromonas)
Projected from a reference pathway through KEGG orthologs, so not all of it need apply to this organism.

## Reaction sequence 1
1) Acetyl-[acyl-carrier protein] + Malonyl-[acyl-carrier protein] => Acetoacetyl-[acp]. Acetyl-[acyl-carrier protein] + Malonyl-[acyl-carrier protein] <=> Acetoacetyl-[acp] + CO2 + Acyl-carrier protein (R04355, EC 2.3.1.179, 2.3.1.41). Catalysed by 3-oxoacyl-[acyl-carrier-protein] synthase I: HYN24_15630; 3-oxoacyl-[acyl-carrier-protein] synthase II: fabF (HYN24_07135), HYN24_15565.
2) Acetoacetyl-[acp] <=> (3R)-3-Hydroxybutanoyl-[acyl-carrier protein]. (3R)-3-Hydroxybutanoyl-[acyl-carrier protein] + NADP+ <=> Acetoacetyl-[acp] + NADPH + H+ (R04533, EC 1.1.1.100). Catalysed by 3-oxoacyl-[acyl-carrier protein] reductase: fabG (HYN24_07125), fabG (HYN24_15645).
3) (3R)-3-Hydroxybutanoyl-[acyl-carrier protein] <=> But-2-enoyl-[acyl-carrier protein]. (3R)-3-Hydroxybutanoyl-[acyl-carrier protein] <=> But-2-enoyl-[acyl-carrier protein] + H2O (R04428, EC 4.2.1.59). Catalysed by 3-hydroxyacyl-[acyl-carrier-protein] dehydratase: fabZ (HYN24_08345), HYN24_15585.
4) But-2-enoyl-[acyl-carrier protein] <=> Butyryl-[acp]. Butyryl-[acp] + NAD+ <=> But-2-enoyl-[acyl-carrier protein] + NADH + H+ (R04429, EC 1.3.1.9). Catalysed by enoyl-[acyl-carrier protein] reductase I: fabI (HYN24_07515), fabI (HYN24_11085). Alternatively: Butyryl-[acp] + NADP+ <=> But-2-enoyl-[acyl-carrier protein] + NADPH + H+ (R04430, EC 1.3.1.10). Catalysed by enoyl-[acyl-carrier protein] reductase I: fabI.
5) Butyryl-[acp] + Malonyl-[acyl-carrier protein] => 3-Oxohexanoyl-[acp]. Butyryl-[acp] + Malonyl-[acyl-carrier protein] <=> 3-Oxohexanoyl-[acp] + CO2 + Acyl-carrier protein (R04952, EC 2.3.1.179, 2.3.1.41). Catalysed by 3-oxoacyl-[acyl-carrier-protein] synthase I: HYN24_15630; 3-oxoacyl-[acyl-carrier-protein] synthase II: fabF, HYN24_15565.
6) 3-Oxohexanoyl-[acp] <=> (3R)-3-Hydroxyhexanoyl-[acyl-carrier protein]. (3R)-3-Hydroxyhexanoyl-[acyl-carrier protein] + NADP+ <=> 3-Oxohexanoyl-[acp] + NADPH + H+ (R04953, EC 1.1.1.100). Catalysed by 3-oxoacyl-[acyl-carrier protein] reductase: fabG.
7) (3R)-3-Hydroxyhexanoyl-[acyl-carrier protein] <=> trans-Hex-2-enoyl-[acp]. (3R)-3-Hydroxyhexanoyl-[acyl-carrier protein] <=> trans-Hex-2-enoyl-[acp] + H2O (R04954, EC 4.2.1.59). Catalysed by 3-hydroxyacyl-[acyl-carrier-protein] dehydratase: fabZ, HYN24_15585.
8) trans-Hex-2-enoyl-[acp] <=> Hexanoyl-[acp]. Hexanoyl-[acp] + NAD+ <=> trans-Hex-2-enoyl-[acp] + NADH + H+ (R04955, EC 1.3.1.9). Catalysed by enoyl-[acyl-carrier protein] reductase I: fabI. Alternatively: Hexanoyl-[acp] + NADP+ <=> trans-Hex-2-enoyl-[acp] + NADPH + H+ (R04956, EC 1.3.1.10). Catalysed by enoyl-[acyl-carrier protein] reductase I: fabI.
9) Hexanoyl-[acp] + Malonyl-[acyl-carrier protein] => 3-Oxooctanoyl-[acp]. Hexanoyl-[acp] + Malonyl-[acyl-carrier protein] <=> 3-Oxooctanoyl-[acp] + CO2 + Acyl-carrier protein (R04957, EC 2.3.1.179, 2.3.1.41). Catalysed by 3-oxoacyl-[acyl-carrier-protein] synthase I: HYN24_15630; 3-oxoacyl-[acyl-carrier-protein] synthase II: fabF, HYN24_15565.
10) 3-Oxooctanoyl-[acp] <=> (3R)-3-Hydroxyoctanoyl-[acyl-carrier protein]. (3R)-3-Hydroxyoctanoyl-[acyl-carrier protein] + NADP+ <=> 3-Oxooctanoyl-[acp] + NADPH + H+ (R04536, EC 1.1.1.100). Catalysed by 3-oxoacyl-[acyl-carrier protein] reductase: fabG.
11) (3R)-3-Hydroxyoctanoyl-[acyl-carrier protein] <=> trans-Oct-2-enoyl-[acp]. (3R)-3-Hydroxyoctanoyl-[acyl-carrier protein] <=> trans-Oct-2-enoyl-[acp] + H2O (R04537, EC 4.2.1.59). Catalysed by 3-hydroxyacyl-[acyl-carrier-protein] dehydratase: fabZ, HYN24_15585.
12) trans-Oct-2-enoyl-[acp] <=> Octanoyl-[acp]. Octanoyl-[acp] + NAD+ <=> trans-Oct-2-enoyl-[acp] + NADH + H+ (R04958, EC 1.3.1.9). Catalysed by enoyl-[acyl-carrier protein] reductase I: fabI. Alternatively: Octanoyl-[acp] + NADP+ <=> trans-Oct-2-enoyl-[acp] + NADPH + H+ (R04959, EC 1.3.1.10). Catalysed by enoyl-[acyl-carrier protein] reductase I: fabI.
13) Octanoyl-[acp] + Malonyl-[acyl-carrier protein] => 3-Oxodecanoyl-[acp]. Octanoyl-[acp] + Malonyl-[acyl-carrier protein] <=> 3-Oxodecanoyl-[acp] + CO2 + Acyl-carrier protein (R04960, EC 2.3.1.179, 2.3.1.41). Catalysed by 3-oxoacyl-[acyl-carrier-protein] synthase I: HYN24_15630; 3-oxoacyl-[acyl-carrier-protein] synthase II: fabF, HYN24_15565.
14) 3-Oxodecanoyl-[acp] <=> (3R)-3-Hydroxydecanoyl-[acyl-carrier protein]. (3R)-3-Hydroxydecanoyl-[acyl-carrier protein] + NADP+ <=> 3-Oxodecanoyl-[acp] + NADPH (R04534, EC 1.1.1.100). Catalysed by 3-oxoacyl-[acyl-carrier protein] reductase: fabG.
15) (3R)-3-Hydroxydecanoyl-[acyl-carrier protein] <=> trans-Dec-2-enoyl-[acp]. (3R)-3-Hydroxydecanoyl-[acyl-carrier protein] <=> trans-Dec-2-enoyl-[acp] + H2O (R04535, EC 4.2.1.59). Catalysed by 3-hydroxyacyl-[acyl-carrier-protein] dehydratase: fabZ, HYN24_15585.
16) trans-Dec-2-enoyl-[acp] <=> Decanoyl-[acp]. Decanoyl-[acp] + NAD+ <=> trans-Dec-2-enoyl-[acp] + NADH + H+ (R04961, EC 1.3.1.9). Catalysed by enoyl-[acyl-carrier protein] reductase I: fabI. Alternatively: Decanoyl-[acp] + NADP+ <=> trans-Dec-2-enoyl-[acp] + NADPH + H+ (R04962, EC 1.3.1.10). Catalysed by enoyl-[acyl-carrier protein] reductase I: fabI.
17) Decanoyl-[acp] + Malonyl-[acyl-carrier protein] => 3-Oxododecanoyl-[acp]. Decanoyl-[acp] + Malonyl-[acyl-carrier protein] <=> 3-Oxododecanoyl-[acp] + CO2 + Acyl-carrier protein (R04963, EC 2.3.1.179, 2.3.1.41). Catalysed by 3-oxoacyl-[acyl-carrier-protein] synthase I: HYN24_15630; 3-oxoacyl-[acyl-carrier-protein] synthase II: fabF, HYN24_15565.
18) 3-Oxododecanoyl-[acp] <=> (3R)-3-Hydroxydodecanoyl-[acyl-carrier protein]. (3R)-3-Hydroxydodecanoyl-[acyl-carrier protein] + NADP+ <=> 3-Oxododecanoyl-[acp] + NADPH + H+ (R04964, EC 1.1.1.100). Catalysed by 3-oxoacyl-[acyl-carrier protein] reductase: fabG.
19) (3R)-3-Hydroxydodecanoyl-[acyl-carrier protein] <=> trans-Dodec-2-enoyl-[acp]. (3R)-3-Hydroxydodecanoyl-[acyl-carrier protein] <=> trans-Dodec-2-enoyl-[acp] + H2O (R04965, EC 4.2.1.59). Catalysed by 3-hydroxyacyl-[acyl-carrier-protein] dehydratase: fabZ, HYN24_15585.
20) trans-Dodec-2-enoyl-[acp] <=> Dodecanoyl-[acyl-carrier protein]. Dodecanoyl-[acyl-carrier protein] + NAD+ <=> trans-Dodec-2-enoyl-[acp] + NADH + H+ (R04724, EC 1.3.1.9). Catalysed by enoyl-[acyl-carrier protein] reductase I: fabI. Alternatively: Dodecanoyl-[acyl-carrier protein] + NADP+ <=> trans-Dodec-2-enoyl-[acp] + NADPH + H+ (R04725, EC 1.3.1.10). Catalysed by enoyl-[acyl-carrier protein] reductase I: fabI.
21) Dodecanoyl-[acyl-carrier protein] + Malonyl-[acyl-carrier protein] => 3-Oxotetradecanoyl-[acp]. Dodecanoyl-[acyl-carrier protein] + Malonyl-[acyl-carrier protein] <=> 3-Oxotetradecanoyl-[acp] + CO2 + Acyl-carrier protein (R04726, EC 2.3.1.179, 2.3.1.41). Catalysed by 3-oxoacyl-[acyl-carrier-protein] synthase I: HYN24_15630; 3-oxoacyl-[acyl-carrier-protein] synthase II: fabF, HYN24_15565.
22) 3-Oxotetradecanoyl-[acp] <=> (3R)-3-Hydroxytetradecanoyl-[acyl-carrier protein]. (3R)-3-Hydroxytetradecanoyl-[acyl-carrier protein] + NADP+ <=> 3-Oxotetradecanoyl-[acp] + NADPH + H+ (R04566, EC 1.1.1.100). Catalysed by 3-oxoacyl-[acyl-carrier protein] reductase: fabG.
23) (3R)-3-Hydroxytetradecanoyl-[acyl-carrier protein] <=> trans-Tetradec-2-enoyl-[acp]. (3R)-3-Hydroxytetradecanoyl-[acyl-carrier protein] <=> trans-Tetradec-2-enoyl-[acp] + H2O (R04568, EC 4.2.1.59). Catalysed by 3-hydroxyacyl-[acyl-carrier-protein] dehydratase: fabZ, HYN24_15585.
24) trans-Tetradec-2-enoyl-[acp] <=> Tetradecanoyl-[acp]. Tetradecanoyl-[acp] + NAD+ <=> trans-Tetradec-2-enoyl-[acp] + NADH + H+ (R04966, EC 1.3.1.9). Catalysed by enoyl-[acyl-carrier protein] reductase I: fabI. Alternatively: Tetradecanoyl-[acp] + NADP+ <=> trans-Tetradec-2-enoyl-[acp] + NADPH + H+ (R04967, EC 1.3.1.10). Catalysed by enoyl-[acyl-carrier protein] reductase I: fabI.
25) Tetradecanoyl-[acp] + Malonyl-[acyl-carrier protein] => 3-Oxohexadecanoyl-[acp]. Tetradecanoyl-[acp] + Malonyl-[acyl-carrier protein] <=> 3-Oxohexadecanoyl-[acp] + CO2 + Acyl-carrier protein (R04968, EC 2.3.1.179, 2.3.1.41). Catalysed by 3-oxoacyl-[acyl-carrier-protein] synthase I: HYN24_15630; 3-oxoacyl-[acyl-carrier-protein] synthase II: fabF, HYN24_15565.
26) 3-Oxohexadecanoyl-[acp] <=> (3R)-3-Hydroxypalmitoyl-[acyl-carrier protein]. (3R)-3-Hydroxypalmitoyl-[acyl-carrier protein] + NADP+ <=> 3-Oxohexadecanoyl-[acp] + NADPH + H+ (R04543, EC 1.1.1.100). Catalysed by 3-oxoacyl-[acyl-carrier protein] reductase: fabG.
27) (3R)-3-Hydroxypalmitoyl-[acyl-carrier protein] <=> trans-Hexadec-2-enoyl-[acp]. (3R)-3-Hydroxypalmitoyl-[acyl-carrier protein] <=> trans-Hexadec-2-enoyl-[acp] + H2O (R04544, EC 4.2.1.59). Catalysed by 3-hydroxyacyl-[acyl-carrier-protein] dehydratase: fabZ, HYN24_15585.
28) trans-Hexadec-2-enoyl-[acp] <=> Hexadecanoyl-[acp]. Hexadecanoyl-[acp] + NAD+ <=> trans-Hexadec-2-enoyl-[acp] + NADH + H+ (R04969, EC 1.3.1.9). Catalysed by enoyl-[acyl-carrier protein] reductase I: fabI. Alternatively: Hexadecanoyl-[acp] + NADP+ <=> trans-Hexadec-2-enoyl-[acp] + NADPH + H+ (R04970, EC 1.3.1.10). Catalysed by enoyl-[acyl-carrier protein] reductase I: fabI.

## Reaction sequence 2 (genes listed for only part of it)
1) Acetyl-CoA <=> Malonyl-CoA. ATP + Acetyl-CoA + HCO3- <=> ADP + Orthophosphate + Malonyl-CoA (R00742, EC 6.4.1.2). Catalysed by acetyl-CoA carboxylase, biotin carboxylase subunit: accC (HYN24_14735); acetyl-CoA carboxylase carboxyl transferase subunit alpha: HYN24_03860; acetyl-CoA carboxylase carboxyl transferase subunit beta: HYN24_11470; acetyl-CoA carboxylase biotin carboxyl carrier protein: HYN24_14740.
2) Malonyl-CoA => Malonyl-[acyl-carrier protein]. Malonyl-CoA + Acyl-carrier protein <=> CoA + Malonyl-[acyl-carrier protein] (R01626, EC 2.3.1.39). Catalysed by [acyl-carrier-protein] S-malonyltransferase: fabD (HYN24_07120).
3) From the substrate of step 1: Acetyl-CoA => Acetyl-[acyl-carrier protein]. Reaction R01624. No gene is listed for this step.
4) Acetyl-[acyl-carrier protein] + Malonyl-[acyl-carrier protein] => Acetoacetyl-[acp]. Reaction R04355 (HYN24_15630, fabF, HYN24_15565), as in step 1 of reaction sequence 1.
Alternative to steps 3-4: Acetyl-CoA + Malonyl-[acyl-carrier protein] => Acetoacetyl-[acp]. Acetyl-CoA + Malonyl-[acyl-carrier protein] <=> Acetoacetyl-[acp] + CoA + CO2 (R10707, EC 2.3.1.180). Catalysed by 3-oxoacyl-[acyl-carrier-protein] synthase III: HYN24_07115.

## Further reactions
Hexadecanoic acid => Palmitoyl-CoA. ATP + Hexadecanoic acid + CoA <=> AMP + Palmitoyl-CoA + Diphosphate (R01280, EC 6.2.1.3). Catalysed by long-chain-fatty-acid---CoA ligase: HYN24_01275, HYN24_03075, HYN24_05820.
Acyl-[acyl-carrier protein] + Malonyl-[acyl-carrier protein] => 3-Oxoacyl-[acyl-carrier protein]. Acyl-[acyl-carrier protein] + Malonyl-[acyl-carrier protein] <=> 3-Oxoacyl-[acyl-carrier protein] + CO2 + Acyl-carrier protein (R02768, EC 2.3.1.179, 2.3.1.41). Catalysed by 3-oxoacyl-[acyl-carrier-protein] synthase I: HYN24_15630; 3-oxoacyl-[acyl-carrier-protein] synthase II: fabF, HYN24_15565.
3-Oxoacyl-[acyl-carrier protein] <=> (3R)-3-Hydroxyacyl-[acyl-carrier protein]. (3R)-3-Hydroxyacyl-[acyl-carrier protein] + NADP+ <=> 3-Oxoacyl-[acyl-carrier protein] + NADPH + H+ (R02767, EC 1.1.1.100). Catalysed by 3-oxoacyl-[acyl-carrier protein] reductase: fabG.
(3R)-3-Hydroxyacyl-[acyl-carrier protein] <=> trans-2,3-Dehydroacyl-[acyl-carrier protein]. (3R)-3-Hydroxyacyl-[acyl-carrier protein] <=> trans-2,3-Dehydroacyl-[acyl-carrier protein] + H2O (R10208, EC 4.2.1.59). Catalysed by 3-hydroxyacyl-[acyl-carrier-protein] dehydratase: fabZ, HYN24_15585.
trans-2,3-Dehydroacyl-[acyl-carrier protein] <=> Acyl-[acyl-carrier protein]. Acyl-[acyl-carrier protein] + NAD+ <=> trans-2,3-Dehydroacyl-[acyl-carrier protein] + NADH + H+ (R01403, EC 1.3.1.9). Catalysed by enoyl-[acyl-carrier protein] reductase I: fabI.
trans-2,3-Dehydroacyl-[acyl-carrier protein] <=> Acyl-[acyl-carrier protein]. Acyl-[acyl-carrier protein] + NADP+ <=> trans-2,3-Dehydroacyl-[acyl-carrier protein] + NADPH + H+ (R01404, EC 1.3.1.10). Catalysed by enoyl-[acyl-carrier protein] reductase I: fabI.
Hexadecanoyl-[acp] + Malonyl-[acyl-carrier protein] => 3-Oxostearoyl-[acp]. Hexadecanoyl-[acp] + Malonyl-[acyl-carrier protein] <=> 3-Oxostearoyl-[acp] + Acyl-carrier protein + CO2 (R07762, EC 2.3.1.179, 2.3.1.41). Catalysed by 3-oxoacyl-[acyl-carrier-protein] synthase I: HYN24_15630; 3-oxoacyl-[acyl-carrier-protein] synthase II: fabF, HYN24_15565.
3-Oxostearoyl-[acp] <=> (3R)-3-Hydroxyoctadecanoyl-[acyl-carrier protein]. 3-Oxostearoyl-[acp] + NADPH + H+ <=> (3R)-3-Hydroxyoctadecanoyl-[acyl-carrier protein] + NADP+ (R07763, EC 1.1.1.100). Catalysed by 3-oxoacyl-[acyl-carrier protein] reductase: fabG.
(3R)-3-Hydroxyoctadecanoyl-[acyl-carrier protein] <=> (2E)-Octadecenoyl-[acp]. (3R)-3-Hydroxyoctadecanoyl-[acyl-carrier protein] <=> (2E)-Octadecenoyl-[acp] + H2O (R07764, EC 2.3.1.-, 4.2.1.-). Catalysed by 3-hydroxyacyl-[acyl-carrier-protein] dehydratase: fabZ, HYN24_15585.
(2E)-Octadecenoyl-[acp] <=> Octadecanoyl-[acyl-carrier protein]. (2E)-Octadecenoyl-[acp] + NADH + H+ <=> Octadecanoyl-[acyl-carrier protein] + NAD+ (R07765, EC 1.3.1.9). Catalysed by enoyl-[acyl-carrier protein] reductase I: fabI.
Long-chain fatty acid => Long-chain acyl-CoA. ATP + Long-chain fatty acid + CoA <=> AMP + Diphosphate + Long-chain acyl-CoA (R00390, EC 6.2.1.3). Catalysed by long-chain-fatty-acid---CoA ligase: HYN24_01275, HYN24_03075, HYN24_05820.

## Other genes on the map
HYN24_07130: acyl carrier protein [K02078]
HYN24_15560: acyl carrier protein [K02078]
HYN24_15570: acyl carrier protein [K02078]

The pathway described above: Fatty acid biosynthesis - Dechloromonas sp. HYN0024
KEGG pathway dey00061
Class: Metabolism > Lipid metabolism

## Modules complete in this genome
beta-Oxidation, acyl-CoA synthesis (M00086)
Fatty acid biosynthesis, initiation (M00082)
Fatty acid biosynthesis, elongation (M00083)
